Transition from vegetative to reproductive shoot apical meristem

Organism: Hordeum vulgare
Source: Plant Reactome R-HVU-8934257; GO: inflorescence development (GO:0010229)

Inferred computationally, by protein orthology, from the curated rice pathway; names of forms and residue numbers follow that pathway's proteins.

Parent pathway: Inflorescence development

Steps (the source gives no order; links and order are inferred where one step's product is used by another):

1. Phosphorylation of FD1
Inputs: FD1:CIPK3
Outputs: Phosphorylated FD1:CIPK3
Compartment: nucleoplasm
Catalyst: HORVU.MOREX.r3.2HG0110800, protein serine/threonine kinase activity (EC 2.7.11.-)
Where:
  FD1:CIPK3 = complex of HORVU.MOREX.r3.2HG0110800, LOC123400184
  Phosphorylated FD1:CIPK3 = complex of HORVU.MOREX.r3.2HG0110800, phospho-HORVU.MOREX.r3.5HG0500770 (LOC123400184)
  phospho-HORVU.MOREX.r3.5HG0500770 (LOC123400184): with phosphorylated residue
Leads to: step 2

2. Release of phosphorylated FD1
Inputs: Phosphorylated FD1:CIPK3
Outputs: phospho-HORVU.MOREX.r3.5HG0500770 (LOC123400184)
Compartment: nucleoplasm
Leads to: step 5, step 6

3. Translocation of Hd3a:14-3-3 tetramer
Inputs: Hd3a:GF14C heterotetramer [cytosol]
Outputs: Hd3a:14-3-3 tetramer [nucleoplasm]
Where:
  Hd3a:GF14C heterotetramer = complex of 2 Ghost homologue of GF14C, 2 LOC123409685
  Hd3a:14-3-3 tetramer = complex of 2 LOC123409685, 2 Ghost homologue of GF14C
Leads to: step 5, step 6

4. Translocation of RFT1:14-3-3 tetramer
Inputs: Hd3a:GF14C heterotetramer [cytosol]
Outputs: Hd3a:14-3-3 tetramer [nucleoplasm]
Leads to: step 5, step 6

5. Formation of FAC (Hd3a:14-3-3:FD1)
Inputs: 2 phospho-HORVU.MOREX.r3.5HG0500770 (LOC123400184) + Hd3a:14-3-3 tetramer
Outputs: FAC (Hd3a:14-3-3:FD1)
Compartment: nucleoplasm
Where:
  FAC (Hd3a:14-3-3:FD1) = complex of 2 phospho-HORVU.MOREX.r3.5HG0500770 (LOC123400184), Hd3a:14-3-3 tetramer
Leads to: step 7

6. Formation of FAC (RFT1:14-3-3:FD1)
Inputs: Hd3a:14-3-3 tetramer + 2 phospho-HORVU.MOREX.r3.5HG0500770 (LOC123400184)
Outputs: FAC (Hd3a:14-3-3:FD1)
Compartment: nucleoplasm
Leads to: step 7

7. Expression of MADS15
Outputs: LOC123426357
Compartment: nucleoplasm
Positive regulators: FAC (Hd3a:14-3-3:FD1)

8. Expression of MADS14
Outputs: LOC123452274
Compartment: nucleoplasm

Participating genes (5): HORVU.MOREX.r3.2HG0110800, LOC123400184, LOC123409685, LOC123426357, LOC123452274